Organism: Lentibacter algarum. Proteins placed by automatic annotation (unreviewed entries).

Sub-pathway: CO(2) and NH(3) from urea (urease route)
Step 1 of 1: urease (EC 3.5.1.5). Genes: ureC (SAMN05444486_101185, A0A1H3H3W1), ureB (SAMN05444486_101186, A0A1H3H4T4), ureA (SAMN05444486_101188, A0A1H3H5P0)
  urea + 2 H2O + H(+) = hydrogencarbonate + 2 NH4(+) [RHEA:20557]

Pathway: urea degradation (nitrogen metabolism) in Lentibacter algarum.
